UDP-α-D-galacturonate biosynthesis I (from UDP-D-glucuronate)

Organism: Ananas comosus
Source: PineappleCyc enzyme list, placed on PMN pathways by enzyme name (computationally predicted pathway/genome database)

Reaction steps:
1. UDP-α-D-glucuronate => UDP-α-D-galacturonate (EC 5.1.3.6; UDP-GLUCURONATE-4-EPIMERASE-RXN)
   enzyme: UDP-glucuronate 4-epimerase, encoded by Aco008127, Aco015729, Aco031761, Aco031889, Aco013863, Aco012095, Aco004570, Aco011593

Genes (8): Aco008127, Aco015729, Aco031761, Aco031889, Aco013863, Aco012095, Aco004570, Aco011593

Identifier: PWY-4861
Synonyms: UDP-galacturonic acid biosynthesis; UDP-GalA biosynthesis; UDP-D-galacturonate biosynthesis I (from UDP-D-glucuronate)
Pathway class: UDP-sugar Biosynthesis
Part of: UDP-sugars interconversion
Evidence in the reference record: computational

Summary (from the reference record of this pathway):
General Information: Galacturonate (GalA) is a major sugar residue of plant polysaccharides and a minor component of some plant arabinogalactan proteins [PMID 8727785]. GalA is also found in various cell-surface polysaccharides of different Gram-negative and Gram-positive bacteria (for review, see [PMID 15563616]). The incorporation of GalA into those polysaccharides is performed by transfer of the GalA residue from its activated nucleotide-sugar form: UDP-α-D-galacturonate (UDP-GalA). This nucleotide sugar is formed through the conversion of UDP-α-D-glucuronate (UDP-GlcA) to UDP-GalA by a nucleotide-sugar 4-epimerase. For some plants, the UDP-α-D-glucuronate biosynthesis (from myo-inositol) leading to the formation of UDP-GlcA from myo-inositol was shown to be a major source of UDP-GalA. However, myo-inositol is not always a quantitatively important source of carbon for cell wall uronide and pentose units.
